# LOC106296903 targets (part 1 of 2)

Organism: Brassica oleracea
Source: PlantRegMap

Genes with the motif in their promoter (2996):
atp9, LOC106292186, LOC106292196, LOC106292212, LOC106292231, LOC106292266, LOC106292268, LOC106292307, LOC106292317, LOC106292326, LOC106292328, LOC106292330, LOC106292339, LOC106292369, LOC106292374, LOC106292376, LOC106292404, LOC106292424, LOC106292433, LOC106292442, LOC106292454, LOC106292456, LOC106292507, LOC106292527, LOC106292528,
LOC106292531, LOC106292537, LOC106292543, LOC106292554, LOC106292558, LOC106292571, LOC106292586, LOC106292591, LOC106292612, LOC106292616, LOC106292630, LOC106292647, LOC106292648, LOC106292654, LOC106292659, LOC106292660, LOC106292668, LOC106292671, LOC106292672, LOC106292674, LOC106292675, LOC106292676, LOC106292682, LOC106292722, LOC106292725,
LOC106292754, LOC106292771, LOC106292785, LOC106292787, LOC106292818, LOC106292820, LOC106292822, LOC106292856, LOC106292895, LOC106292897, LOC106292916, LOC106292931, LOC106292959, LOC106292961, LOC106292966, LOC106292975, LOC106292985, LOC106293015, LOC106293016, LOC106293021, LOC106293031, LOC106293032, LOC106293043, LOC106293047, LOC106293078,
LOC106293088, LOC106293101, LOC106293119, LOC106293126, LOC106293140, LOC106293153, LOC106293163, LOC106293182, LOC106293207, LOC106293231, LOC106293241, LOC106293254, LOC106293273, LOC106293303, LOC106293327, LOC106293344, LOC106293392, LOC106293409, LOC106293412, LOC106293414, LOC106293457, LOC106293461, LOC106293507, LOC106293530, LOC106293563,
LOC106293567, LOC106293590, LOC106293624, LOC106293656, LOC106293678, LOC106293687, LOC106293696, LOC106293711, LOC106293741, LOC106293750, LOC106293755, LOC106293807, LOC106293829, LOC106293846, LOC106293851, LOC106293857, LOC106293871, LOC106293887, LOC106293941, LOC106293943, LOC106293949, LOC106293958, LOC106293969, LOC106294026, LOC106294027,
LOC106294048, LOC106294090, LOC106294097, LOC106294100, LOC106294101, LOC106294103, LOC106294104, LOC106294114, LOC106294117, LOC106294132, LOC106294135, LOC106294136, LOC106294141, LOC106294175, LOC106294180, LOC106294207, LOC106294235, LOC106294287, LOC106294301, LOC106294304, LOC106294326, LOC106294351, LOC106294352, LOC106294446, LOC106294464,
LOC106294479, LOC106294481, LOC106294497, LOC106294565, LOC106294568, LOC106294579, LOC106294587, LOC106294657, LOC106294676, LOC106294680, LOC106294698, LOC106294713, LOC106294745, LOC106294753, LOC106294755, LOC106294758, LOC106294768, LOC106294782, LOC106294787, LOC106294791, LOC106294806, LOC106294807, LOC106294815, LOC106294816, LOC106294833,
LOC106294838, LOC106294849, LOC106294865, LOC106294920, LOC106294926, LOC106294936, LOC106294947, LOC106294948, LOC106294953, LOC106294958, LOC106294964, LOC106294966, LOC106294980, LOC106294993, LOC106295006, LOC106295022, LOC106295025, LOC106295058, LOC106295113, LOC106295120, LOC106295123, LOC106295131, LOC106295142, LOC106295172, LOC106295176,
LOC106295195, LOC106295211, LOC106295230, LOC106295262, LOC106295279, LOC106295301, LOC106295317, LOC106295324, LOC106295338, LOC106295339, LOC106295373, LOC106295377, LOC106295381, LOC106295382, LOC106295398, LOC106295405, LOC106295424, LOC106295431, LOC106295451, LOC106295461, LOC106295486, LOC106295513, LOC106295553, LOC106295555, LOC106295569,
LOC106295608, LOC106295614, LOC106295622, LOC106295638, LOC106295639, LOC106295663, LOC106295678, LOC106295688, LOC106295708, LOC106295735, LOC106295744, LOC106295754, LOC106295755, LOC106295758, LOC106295768, LOC106295812, LOC106295829, LOC106295850, LOC106295855, LOC106295941, LOC106295943, LOC106295949, LOC106295953, LOC106295964, LOC106295971,
LOC106295977, LOC106295994, LOC106296005, LOC106296085, LOC106296112, LOC106296128, LOC106296137, LOC106296186, LOC106296192, LOC106296206, LOC106296216, LOC106296221, LOC106296237, LOC106296241, LOC106296245, LOC106296252, LOC106296253, LOC106296269, LOC106296279, LOC106296283, LOC106296288, LOC106296295, LOC106296321, LOC106296327, LOC106296333,
LOC106296371, LOC106296381, LOC106296420, LOC106296426, LOC106296442, LOC106296445, LOC106296451, LOC106296471, LOC106296472, LOC106296524, LOC106296548, LOC106296550, LOC106296552, LOC106296556, LOC106296559, LOC106296562, LOC106296563, LOC106296580, LOC106296601, LOC106296602, LOC106296676, LOC106296714, LOC106296720, LOC106296733, LOC106296748,
LOC106296763, LOC106296777, LOC106296814, LOC106296822, LOC106296835, LOC106296869, LOC106296881, LOC106296885, LOC106296893, LOC106296912, LOC106296933, LOC106296934, LOC106296962, LOC106296969, LOC106296990, LOC106297028, LOC106297044, LOC106297063, LOC106297072, LOC106297100, LOC106297145, LOC106297218, LOC106297223, LOC106297232, LOC106297233,
LOC106297251, LOC106297253, LOC106297263, LOC106297275, LOC106297282, LOC106297307, LOC106297315, LOC106297331, LOC106297333, LOC106297339, LOC106297342, LOC106297349, LOC106297351, LOC106297354, LOC106297356, LOC106297368, LOC106297391, LOC106297395, LOC106297407, LOC106297425, LOC106297450, LOC106297465, LOC106297508, LOC106297541, LOC106297544,
LOC106297555, LOC106297607, LOC106297614, LOC106297615, LOC106297646, LOC106297650, LOC106297660, LOC106297704, LOC106297757, LOC106297772, LOC106297779, LOC106297811, LOC106297812, LOC106297867, LOC106297884, LOC106297892, LOC106297910, LOC106297928, LOC106297969, LOC106297979, LOC106298011, LOC106298019, LOC106298025, LOC106298052, LOC106298053,
LOC106298068, LOC106298074, LOC106298080, LOC106298085, LOC106298118, LOC106298161, LOC106298163, LOC106298178, LOC106298204, LOC106298228, LOC106298249, LOC106298253, LOC106298273, LOC106298290, LOC106298296, LOC106298307, LOC106298315, LOC106298318, LOC106298376, LOC106298394, LOC106298405, LOC106298408, LOC106298418, LOC106298459, LOC106298515,
LOC106298556, LOC106298573, LOC106298579, LOC106298596, LOC106298628, LOC106298645, LOC106298681, LOC106298685, LOC106298704, LOC106298718, LOC106298737, LOC106298774, LOC106298870, LOC106298912, LOC106298926, LOC106298930, LOC106298983, LOC106299040, LOC106299055, LOC106299069, LOC106299084, LOC106299107, LOC106299115, LOC106299131, LOC106299136,
LOC106299163, LOC106299164, LOC106299166, LOC106299189, LOC106299256, LOC106299279, LOC106299287, LOC106299301, LOC106299321, LOC106299328, LOC106299329, LOC106299360, LOC106299405, LOC106299418, LOC106299438, LOC106299443, LOC106299452, LOC106299474, LOC106299506, LOC106299512, LOC106299521, LOC106299542, LOC106299544, LOC106299556, LOC106299563,
LOC106299575, LOC106299580, LOC106299609, LOC106299621, LOC106299626, LOC106299634, LOC106299666, LOC106299685, LOC106299708, LOC106299709, LOC106299712, LOC106299716, LOC106299738, LOC106299746, LOC106299755, LOC106299770, LOC106299777, LOC106299784, LOC106299797, LOC106299821, LOC106299868, LOC106299872, LOC106299887, LOC106299918, LOC106299931,
LOC106299938, LOC106299957, LOC106300067, LOC106300070, LOC106300096, LOC106300110, LOC106300130, LOC106300150, LOC106300164, LOC106300165, LOC106300185, LOC106300224, LOC106300248, LOC106300277, LOC106300278, LOC106300292, LOC106300293, LOC106300301, LOC106300327, LOC106300338, LOC106300351, LOC106300372, LOC106300383, LOC106300414, LOC106300446,
LOC106300447, LOC106300449, LOC106300455, LOC106300465, LOC106300485, LOC106300507, LOC106300567, LOC106300582, LOC106300586, LOC106300593, LOC106300608, LOC106300609, LOC106300624, LOC106300672, LOC106300732, LOC106300735, LOC106300763, LOC106300806, LOC106300809, LOC106300812, LOC106300834, LOC106300841, LOC106300871, LOC106300876, LOC106300883,
LOC106300885, LOC106300897, LOC106300901, LOC106300929, LOC106300938, LOC106300945, LOC106300946, LOC106300957, LOC106300974, LOC106300983, LOC106301042, LOC106301048, LOC106301058, LOC106301063, LOC106301077, LOC106301079, LOC106301089, LOC106301109, LOC106301113, LOC106301136, LOC106301172, LOC106301185, LOC106301189, LOC106301190, LOC106301196,
LOC106301217, LOC106301237, LOC106301241, LOC106301281, LOC106301314, LOC106301319, LOC106301337, LOC106301342, LOC106301388, LOC106301399, LOC106301430, LOC106301435, LOC106301441, LOC106301444, LOC106301457, LOC106301467, LOC106301478, LOC106301501, LOC106301528, LOC106301573, LOC106301602, LOC106301619, LOC106301624, LOC106301655, LOC106301659,
LOC106301663, LOC106301667, LOC106301683, LOC106301771, LOC106301822, LOC106301826, LOC106301840, LOC106301868, LOC106301885, LOC106301903, LOC106301905, LOC106301918, LOC106301923, LOC106301953, LOC106301971, LOC106301983, LOC106301995, LOC106302011, LOC106302013, LOC106302017, LOC106302020, LOC106302021, LOC106302080, LOC106302084, LOC106302107,
LOC106302116, LOC106302146, LOC106302213, LOC106302228, LOC106302230, LOC106302264, LOC106302292, LOC106302327, LOC106302337, LOC106302347, LOC106302349, LOC106302365, LOC106302384, LOC106302394, LOC106302398, LOC106302411, LOC106302412, LOC106302428, LOC106302437, LOC106302456, LOC106302460, LOC106302466, LOC106302467, LOC106302502, LOC106302521,
LOC106302539, LOC106302567, LOC106302570, LOC106302587, LOC106302599, LOC106302634, LOC106302647, LOC106302650, LOC106302682, LOC106302697, LOC106302707, LOC106302719, LOC106302761, LOC106302773, LOC106302804, LOC106302815, LOC106302835, LOC106302840, LOC106302858, LOC106302861, LOC106302876, LOC106302878, LOC106302914, LOC106302923, LOC106302924,
LOC106302927, LOC106302931, LOC106302969, LOC106303004, LOC106303011, LOC106303015, LOC106303044, LOC106303049, LOC106303050, LOC106303064, LOC106303094, LOC106303095, LOC106303100, LOC106303103, LOC106303148, LOC106303187, LOC106303220, LOC106303229, LOC106303240, LOC106303258, LOC106303288, LOC106303297, LOC106303301, LOC106303359, LOC106303373,
LOC106303393, LOC106303398, LOC106303407, LOC106303409, LOC106303432, LOC106303447, LOC106303468, LOC106303481, LOC106303486, LOC106303506, LOC106303512, LOC106303514, LOC106303579, LOC106303595, LOC106303615, LOC106303637, LOC106303644, LOC106303654, LOC106303657, LOC106303700, LOC106303721, LOC106303723, LOC106303727, LOC106303748, LOC106303759,
LOC106303766, LOC106303774, LOC106303784, LOC106303798, LOC106303806, LOC106303843, LOC106303862, LOC106303918, LOC106303922, LOC106303929, LOC106303945, LOC106303960, LOC106303976, LOC106304035, LOC106304041, LOC106304042, LOC106304063, LOC106304066, LOC106304077, LOC106304086, LOC106304095, LOC106304097, LOC106304109, LOC106304114, LOC106304141,
LOC106304150, LOC106304176, LOC106304208, LOC106304214, LOC106304247, LOC106304250, LOC106304254, LOC106304259, LOC106304266, LOC106304271, LOC106304272, LOC106304289, LOC106304306, LOC106304314, LOC106304319, LOC106304333, LOC106304344, LOC106304347, LOC106304360, LOC106304381, LOC106304386, LOC106304404, LOC106304426, LOC106304502, LOC106304503,
LOC106304511, LOC106304524, LOC106304526, LOC106304530, LOC106304539, LOC106304623, LOC106304629, LOC106304708, LOC106304814, LOC106304825, LOC106304840, LOC106304861, LOC106304895, LOC106304913, LOC106304916, LOC106304946, LOC106304956, LOC106304976, LOC106305006, LOC106305032, LOC106305068, LOC106305094, LOC106305100, LOC106305110, LOC106305124,
LOC106305126, LOC106305136, LOC106305171, LOC106305224, LOC106305246, LOC106305272, LOC106305286, LOC106305315, LOC106305351, LOC106305391, LOC106305400, LOC106305407, LOC106305459, LOC106305510, LOC106305535, LOC106305547, LOC106305549, LOC106305569, LOC106305593, LOC106305599, LOC106305619, LOC106305636, LOC106305641, LOC106305669, LOC106305670,
LOC106305683, LOC106305685, LOC106305710, LOC106305713, LOC106305723, LOC106305724, LOC106305739, LOC106305786, LOC106305796, LOC106305835, LOC106305837, LOC106305847, LOC106305861, LOC106305864, LOC106305874, LOC106305887, LOC106305889, LOC106305894, LOC106305902, LOC106305905, LOC106305927, LOC106305930, LOC106305946, LOC106305957, LOC106305958,
LOC106305967, LOC106305977, LOC106305979, LOC106305983, LOC106306000, LOC106306024, LOC106306026, LOC106306086, LOC106306091, LOC106306123, LOC106306125, LOC106306143, LOC106306147, LOC106306170, LOC106306198, LOC106306206, LOC106306236, LOC106306249, LOC106306250, LOC106306268, LOC106306337, LOC106306352, LOC106306364, LOC106306385, LOC106306410,
LOC106306416, LOC106306425, LOC106306428, LOC106306439, LOC106306449, LOC106306454, LOC106306455, LOC106306469, LOC106306546, LOC106306590, LOC106306592, LOC106306602, LOC106306603, LOC106306604, LOC106306612, LOC106306632, LOC106306658, LOC106306670, LOC106306673, LOC106306675, LOC106306713, LOC106306730, LOC106306737, LOC106306759, LOC106306784,
LOC106306836, LOC106306841, LOC106306888, LOC106306898, LOC106306965, LOC106306969, LOC106306975, LOC106306987, LOC106306993, LOC106307005, LOC106307041, LOC106307051, LOC106307054, LOC106307056, LOC106307105, LOC106307112, LOC106307116, LOC106307134, LOC106307169, LOC106307177, LOC106307299, LOC106307306, LOC106307308, LOC106307332, LOC106307337,
LOC106307348, LOC106307365, LOC106307371, LOC106307376, LOC106307427, LOC106307436, LOC106307468, LOC106307479, LOC106307487, LOC106307503, LOC106307523, LOC106307525, LOC106307532, LOC106307557, LOC106307558, LOC106307565, LOC106307592, LOC106307653, LOC106307665, LOC106307674, LOC106307686, LOC106307700, LOC106307740, LOC106307783, LOC106307824,
LOC106307850, LOC106307856, LOC106307865, LOC106307871, LOC106307889, LOC106307901, LOC106307903, LOC106307910, LOC106307915, LOC106307936, LOC106307937, LOC106307948, LOC106307959, LOC106307973, LOC106307995, LOC106308002, LOC106308005, LOC106308016, LOC106308025, LOC106308062, LOC106308076, LOC106308078, LOC106308082, LOC106308091, LOC106308101,
LOC106308107, LOC106308112, LOC106308123, LOC106308125, LOC106308155, LOC106308188, LOC106308264, LOC106308303, LOC106308324, LOC106308342, LOC106308349, LOC106308360, LOC106308378, LOC106308394, LOC106308399, LOC106308461, LOC106308523, LOC106308572, LOC106308587, LOC106308650, LOC106308692, LOC106308724, LOC106308726, LOC106308743, LOC106308760,
LOC106308767, LOC106308777, LOC106308802, LOC106308813, LOC106308818, LOC106308822, LOC106308850, LOC106308861, LOC106308894, LOC106309058, LOC106309113, LOC106309142, LOC106309169, LOC106309187, LOC106309203, LOC106309210, LOC106309244, LOC106309250, LOC106309255, LOC106309304, LOC106309313, LOC106309391, LOC106309416, LOC106309420, LOC106309427,
LOC106309431, LOC106309465, LOC106309477, LOC106309481, LOC106309487, LOC106309488, LOC106309491, LOC106309492, LOC106309496, LOC106309517, LOC106309521, LOC106309544, LOC106309559, LOC106309562, LOC106309576, LOC106309581, LOC106309608, LOC106309614, LOC106309644, LOC106309659, LOC106309661, LOC106309669, LOC106309681, LOC106309688, LOC106309701,
LOC106309727, LOC106309730, LOC106309734, LOC106309735, LOC106309750, LOC106309783, LOC106309792, LOC106309797, LOC106309820, LOC106309861, LOC106309866, LOC106309884, LOC106309908, LOC106309938, LOC106309941, LOC106309944, LOC106309992, LOC106310001, LOC106310054, LOC106310059, LOC106310079, LOC106310089, LOC106310092, LOC106310103, LOC106310109,
LOC106310133, LOC106310164, LOC106310169, LOC106310219, LOC106310222, LOC106310250, LOC106310275, LOC106310281, LOC106310345, LOC106310350, LOC106310376, LOC106310384, LOC106310430, LOC106310449, LOC106310455, LOC106310481, LOC106310490, LOC106310495, LOC106310523, LOC106310531, LOC106310573, LOC106310594, LOC106310629, LOC106310640, LOC106310667,
LOC106310715, LOC106310774, LOC106310775, LOC106310782, LOC106310804, LOC106310813, LOC106310815, LOC106310843, LOC106310850, LOC106310916, LOC106310917, LOC106310955, LOC106310957, LOC106310970, LOC106311043, LOC106311074, LOC106311091, LOC106311092, LOC106311116, LOC106311156, LOC106311195, LOC106311199, LOC106311222, LOC106311224, LOC106311259,
LOC106311267, LOC106311281, LOC106311286, LOC106311301, LOC106311311, LOC106311340, LOC106311347, LOC106311364, LOC106311380, LOC106311406, LOC106311465, LOC106311481, LOC106311515, LOC106311526, LOC106311565, LOC106311575, LOC106311597, LOC106311603, LOC106311613, LOC106311629, LOC106311636, LOC106311642, LOC106311662, LOC106311664, LOC106311691,
LOC106311696, LOC106311698, LOC106311705, LOC106311706, LOC106311718, LOC106311722, LOC106311735, LOC106311736, LOC106311756, LOC106311768, LOC106311826, LOC106311840, LOC106311842, LOC106311845, LOC106311884, LOC106311901, LOC106311907, LOC106311915, LOC106311936, LOC106311938, LOC106311941, LOC106311943, LOC106311945, LOC106311948, LOC106311965,
LOC106311968, LOC106311981, LOC106312004, LOC106312029, LOC106312105, LOC106312118, LOC106312136, LOC106312137, LOC106312155, LOC106312164, LOC106312178, LOC106312191, LOC106312193, LOC106312194, LOC106312203, LOC106312208, LOC106312221, LOC106312245, LOC106312247, LOC106312256, LOC106312289, LOC106312324, LOC106312382, LOC106312404, LOC106312437,
LOC106312438, LOC106312441, LOC106312460, LOC106312476, LOC106312480, LOC106312535, LOC106312546, LOC106312555, LOC106312566, LOC106312568, LOC106312578, LOC106312579, LOC106312580, LOC106312581, LOC106312584, LOC106312590, LOC106312606, LOC106312611, LOC106312632, LOC106312642, LOC106312646, LOC106312663, LOC106312693, LOC106312702, LOC106312758,
LOC106312782, LOC106312809, LOC106312815, LOC106312847, LOC106312870, LOC106312874, LOC106312931, LOC106312933, LOC106312942, LOC106312975, LOC106312988, LOC106312994, LOC106313004, LOC106313023, LOC106313064, LOC106313071, LOC106313083, LOC106313119, LOC106313120, LOC106313140, LOC106313167, LOC106313177, LOC106313181, LOC106313212, LOC106313228,
LOC106313229, LOC106313251, LOC106313271, LOC106313275, LOC106313284, LOC106313292, LOC106313330, LOC106313335, LOC106313344, LOC106313377, LOC106313420, LOC106313424, LOC106313426, LOC106313433, LOC106313443, LOC106313444, LOC106313505, LOC106313515, LOC106313521, LOC106313523, LOC106313530, LOC106313537, LOC106313538, LOC106313546, LOC106313563,
LOC106313565, LOC106313569, LOC106313571, LOC106313589, LOC106313610, LOC106313648, LOC106313677, LOC106313691, LOC106313700, LOC106313739, LOC106313759, LOC106313779, LOC106313788, LOC106313833, LOC106313842, LOC106313860, LOC106313887, LOC106313925, LOC106313933, LOC106313960, LOC106313973, LOC106314000, LOC106314043, LOC106314052, LOC106314075,
LOC106314082, LOC106314092, LOC106314102, LOC106314111, LOC106314129, LOC106314149, LOC106314155, LOC106314165, LOC106314238, LOC106314248, LOC106314260, LOC106314298, LOC106314314, LOC106314322, LOC106314332, LOC106314361, LOC106314363, LOC106314372, LOC106314426, LOC106314494, LOC106314512, LOC106314535, LOC106314543, LOC106314552, LOC106314572,
LOC106314577, LOC106314580, LOC106314617, LOC106314628, LOC106314671, LOC106314700, LOC106314703, LOC106314707, LOC106314714, LOC106314727, LOC106314765, LOC106314775, LOC106314779, LOC106314792, LOC106314800, LOC106314808, LOC106314810, LOC106314848, LOC106314880, LOC106314893, LOC106314933, LOC106314955, LOC106314975, LOC106314981, LOC106314986,
LOC106314987, LOC106315019, LOC106315034, LOC106315066, LOC106315068, LOC106315077, LOC106315084, LOC106315124, LOC106315132, LOC106315137, LOC106315155, LOC106315175, LOC106315179, LOC106315193, LOC106315200, LOC106315247, LOC106315256, LOC106315272, LOC106315277, LOC106315296, LOC106315298, LOC106315302, LOC106315307, LOC106315316, LOC106315335,
LOC106315351, LOC106315377, LOC106315379, LOC106315400, LOC106315416, LOC106315442, LOC106315447, LOC106315476, LOC106315482, LOC106315487, LOC106315502, LOC106315521, LOC106315522, LOC106315545, LOC106315547, LOC106315600, LOC106315613, LOC106315633, LOC106315638, LOC106315716, LOC106315723, LOC106315726, LOC106315727, LOC106315729, LOC106315736,
LOC106315746, LOC106315773, LOC106315775, LOC106315783, LOC106315803, LOC106315812, LOC106315814, LOC106315821, LOC106315856, LOC106315859, LOC106315868, LOC106315903, LOC106315946, LOC106315949, LOC106315959, LOC106315969, LOC106315982, LOC106315991, LOC106316052, LOC106316057, LOC106316078, LOC106316163, LOC106316200, LOC106316208, LOC106316243,
LOC106316265, LOC106316302, LOC106316378, LOC106316387, LOC106316392, LOC106316398, LOC106316400, LOC106316401, LOC106316407, LOC106316434, LOC106316453, LOC106316459, LOC106316486, LOC106316536, LOC106316541, LOC106316564, LOC106316565, LOC106316661, LOC106316709, LOC106316719, LOC106316777, LOC106316791, LOC106316815, LOC106316825, LOC106316887,
LOC106316894, LOC106316917, LOC106316942, LOC106316954, LOC106316957, LOC106316992, LOC106316994, LOC106317005, LOC106317057, LOC106317091, LOC106317143, LOC106317175, LOC106317198, LOC106317224, LOC106317286, LOC106317365, LOC106317418, LOC106317426, LOC106317469, LOC106317505, LOC106317566, LOC106317572, LOC106317624, LOC106317656, LOC106317718,
LOC106317724, LOC106317730, LOC106317731, LOC106317750, LOC106317756, LOC106317763, LOC106317783, LOC106317784, LOC106317800, LOC106317805, LOC106317818, LOC106317832, LOC106317865, LOC106317869, LOC106317870, LOC106317873, LOC106317895, LOC106317903, LOC106317907, LOC106317923, LOC106317924, LOC106317925, LOC106317935, LOC106317958, LOC106317977,
LOC106318017, LOC106318044, LOC106318045, LOC106318049, LOC106318097, LOC106318144, LOC106318146, LOC106318163, LOC106318223, LOC106318228, LOC106318241, LOC106318249, LOC106318260, LOC106318281, LOC106318289, LOC106318313, LOC106318318, LOC106318319, LOC106318325, LOC106318329, LOC106318334, LOC106318350, LOC106318353, LOC106318354, LOC106318396
